Adenosylcobalamin biosynthesis in Marinomonas piezotolerans

Class: Cofactor biosynthesis. Proteins placed by automatic annotation (unreviewed entries).

Sub-pathway: adenosylcobalamin from cob(II)yrinate a,c-diamide
Step 2 of 7: corrinoid adenosyltransferase (EC 2.5.1.17). Genes: cobO (DN730_12460, A0A370U880), cobO (DN730_03265, A0A370UE60)
  2 cob(II)yrinate a,c diamide + reduced [electron-transfer flavoprotein] + 2 ATP = 2 adenosylcob(III)yrinate a,c-diamide + 2 triphosphate + oxidized [electron-transfer flavoprotein] + 3 H(+) [RHEA:11528]
  2 cob(II)alamin + reduced [electron-transfer flavoprotein] + 2 ATP = 2 adenosylcob(III)alamin + 2 triphosphate + oxidized [electron-transfer flavoprotein] + 3 H(+) [RHEA:28671]
Step 5 of 7: adenosylcobinamide-phosphate guanylyltransferase (EC 2.7.7.62); adenosylcobinamide kinase (EC 2.7.1.156). Genes: DN730_10795 (A0A370U8P4)
  adenosylcob(III)inamide phosphate + GTP + H(+) = adenosylcob(III)inamide-GDP + diphosphate [RHEA:22712]
  adenosylcob(III)inamide + ATP = adenosylcob(III)inamide phosphate + ADP + H(+) [RHEA:15769]
  adenosylcob(III)inamide + GTP = adenosylcob(III)inamide phosphate + GDP + H(+) [RHEA:15765]
Step 7 of 7: adenosylcobinamide-GDP ribazoletransferase (EC 2.7.8.26). Genes: cobS (DN730_12475, A0A370U863)
  alpha-ribazole 5'-phosphate + adenosylcob(III)inamide-GDP = adenosylcob(III)alamin 5'-phosphate + GMP + H(+) [RHEA:23560]
  alpha-ribazole + adenosylcob(III)inamide-GDP = adenosylcob(III)alamin + GMP + H(+) [RHEA:16049]

Not placed at a step:
Other members. Genes: DN730_13850 (A0A370U6M0), cobQ (DN730_10780, A0A370U8K6), cobD (DN730_10785, A0A370U8L8)
